Organism: Moraxella cuniculi DSM 21768. Proteins placed by automatic annotation (unreviewed entries).

Sub-pathway: glutathione from L-cysteine and L-glutamate
Step 1 of 2: glutamate--cysteine ligase (EC 6.3.2.2). Genes: gshA (SAMN02745664_102106, A0A1N7DTL5)
  L-cysteine + L-glutamate + ATP = gamma-L-glutamyl-L-cysteine + ADP + phosphate + H(+) [RHEA:13285]
Step 2 of 2: glutathione synthase (EC 6.3.2.3). Genes: gshB (SAMN02745664_10334, A0A1N7E371)
  gamma-L-glutamyl-L-cysteine + glycine + ATP = glutathione + ADP + phosphate + H(+) [RHEA:13557]

Pathway: glutathione biosynthesis (sulfur metabolism) in Moraxella cuniculi DSM 21768.
